One subsystem of EMBL GEMs Mycobacterium kyorinense E861, a genome-scale metabolic model of Mycobacterium kyorinense E861: 10 reactions and 2 genes.
The model file names no subsystems; reactions are grouped by the subsystem or pathway that their identifiers have in BiGG, VMH, KEGG or MetaCyc, so a group may be only a fragment of its pathway.

1. FASm220
   3 H+ + (S)-Methylmalonyl-CoA + 2 NADPH + Arachidic acid → CO2 + CoA + H2O + 2 NADP+ + Methyl behenic acid  (cytosol)
   Genes: WP_065014388.1

2. FASm240
   3 H+ + (S)-Methylmalonyl-CoA + 2 NADPH + Methyl behenic acid → CO2 + CoA + H2O + 2 NADP+ + Dimethyl lignoceric acid  (cytosol)
   Genes: WP_065014388.1

3. FASm260
   3 H+ + (S)-Methylmalonyl-CoA + 2 NADPH + Dimethyl lignoceric acid → CO2 + CoA + H2O + 2 NADP+ + Tri-methyl hexacosanoate  (cytosol)
   Genes: WP_065014388.1

4. FASm280
   3 H+ + (S)-Methylmalonyl-CoA + 2 NADPH + Tri-methyl hexacosanoate → CO2 + CoA + H2O + 2 NADP+ + Tetra-methyl octacosanoate  (cytosol)
   Genes: WP_065014388.1

5. PDIMAS
   2 H+ + 2 Tetra-methyl octacosanoate + Phthiocerol A → 2 H2O + Phthiocerol dimycocerosate A (Mtb)  (cytosol)
   Genes: WP_065014396.1

6. ARACHTA
   Acyl carrier protein + Arachidyl coenzyme A ⇌ CoA + Eicosanoyl-ACP (n-C20:0)  (cytosol)

7. PREPTHS
   14 H+ + 2 Malonyl-CoA + 2 (S)-Methylmalonyl-CoA + 10 NADPH + Eicosanoyl-ACP (n-C20:0) → 2 CO2 + 4 CoA + 5 H2O + 10 NADP+ + Phthiocerol precursor bound ACP  (cytosol)

8. PREPHACPH
   H2O + Phthiocerol precursor bound ACP → Acyl carrier protein + H+ + Phthiocerol precursor  (cytosol)

9. PHTHDLS
   H+ + Phthiocerol precursor → CO2 + Phthiodolone  (cytosol)

10. PHTHS
   S-Adenosyl-L-methionine + NADPH + Phthiodolone → S-Adenosyl-L-homocysteine + NADP+ + Phthiocerol A  (cytosol)

Subsystem: Membrane Metabolism